One subsystem of EMBL GEMs Algoriphagus faecimaris DSM 23095, a genome-scale metabolic model of Algoriphagus faecimaris DSM 23095: 117 reactions and 36 genes.
The model file names no subsystems; reactions are grouped by the subsystem or pathway that their identifiers have in BiGG, VMH, KEGG or MetaCyc, so a group may be only a fragment of its pathway.

1. 3-oxoacyl-[acyl-carrier-protein] reductase (n-C4:0), EC 1.1.1.100
   Acetoacetyl-ACP + H+ + NADPH <-> (3R)-3-Hydroxyacyl-[acyl-carrier protein] + NADP+  (cytosol)
   Genes: WP_087937793.1 or WP_087938954.1 or WP_087938998.1 or WP_087941109.1

2. 3-hydroxyacyl-[acyl-carrier-protein] dehydratase (n-C4:0), EC 4.2.1.58
   (3R)-3-Hydroxyacyl-[acyl-carrier protein] -> But-2-enoyl-[acyl-carrier protein] + H2O  (cytosol)

3. Enoyl-[acyl-carrier-protein] reductase (NADH) (n-C4:0), EC 2.3.1.-
   But-2-enoyl-[acyl-carrier protein] + H+ + NADH -> Butyryl-ACP (n-C4:0ACP) + NAD+  (cytosol)
   Genes: WP_087937986.1

4. 3-oxoacyl-[acyl-carrier-protein] synthase (n-C6:0), EC 2.3.1.86
   Butyryl-ACP (n-C4:0ACP) + H+ + Malonyl-[acyl-carrier protein] -> 3-Oxohexanoyl-[acyl-carrier protein] + Acyl carrier protein + CO2  (cytosol)
   Genes: WP_087939100.1 or WP_087939488.1

5. 3-oxoacyl-[acyl-carrier-protein] reductase (n-C6:0), EC 2.3.1.86
   3-Oxohexanoyl-[acyl-carrier protein] + H+ + NADPH <-> (R)-3-Hydroxyhexanoyl-[acyl-carrier protein] + NADP+  (cytosol)
   Genes: WP_087937793.1 or WP_087938954.1 or WP_087938998.1 or WP_087941109.1

6. 3-hydroxyacyl-[acyl-carrier-protein] dehydratase (n-C6:0), EC 4.2.1.59
   (R)-3-Hydroxyhexanoyl-[acyl-carrier protein] -> H2O + Trans-Hex-2-enoyl-[acyl-carrier protein]  (cytosol)

7. Enoyl-[acyl-carrier-protein] reductase (NADH) (n-C6:0), EC 2.3.1.-
   H+ + NADH + Trans-Hex-2-enoyl-[acyl-carrier protein] -> Hexanoyl-ACP (n-C6:0ACP) + NAD+  (cytosol)
   Genes: WP_087937986.1

8. 3-oxoacyl-[acyl-carrier-protein] synthase (n-C8:0), EC 2.3.1.86
   H+ + Hexanoyl-ACP (n-C6:0ACP) + Malonyl-[acyl-carrier protein] -> 3-Oxooctanoyl-[acyl-carrier protein] + Acyl carrier protein + CO2  (cytosol)
   Genes: WP_087939100.1 or WP_087939488.1

9. 3-oxoacyl-[acyl-carrier-protein] reductase (n-C8:0), EC 2.3.1.86
   3-Oxooctanoyl-[acyl-carrier protein] + H+ + NADPH <-> (R)-3-Hydroxyoctanoyl-[acyl-carrier protein] + NADP+  (cytosol)
   Genes: WP_087937793.1 or WP_087938954.1 or WP_087938998.1 or WP_087941109.1

10. 3-hydroxyacyl-[acyl-carrier-protein] dehydratase (n-C8:0), EC 4.2.1.59
   (R)-3-Hydroxyoctanoyl-[acyl-carrier protein] -> H2O + Trans-Oct-2-enoyl-[acyl-carrier protein]  (cytosol)

11. Enoyl-[acyl-carrier-protein] reductase (NADH) (n-C8:0), EC 2.3.1.-
   H+ + NADH + Trans-Oct-2-enoyl-[acyl-carrier protein] -> NAD+ + Octanoyl-ACP (n-C8:0ACP)  (cytosol)
   Genes: WP_087937986.1

12. 3-oxoacyl-[acyl-carrier-protein] synthase (n-C10:0), EC 2.3.1.86
   H+ + Malonyl-[acyl-carrier protein] + Octanoyl-ACP (n-C8:0ACP) -> 3-Oxodecanoyl-[acyl-carrier protein] + Acyl carrier protein + CO2  (cytosol)
   Genes: WP_087939100.1 or WP_087939488.1

13. 3-oxoacyl-[acyl-carrier-protein] reductase (n-C10:0), EC 2.3.1.86
   3-Oxodecanoyl-[acyl-carrier protein] + H+ + NADPH <-> (R)-3-Hydroxydecanoyl-[acyl-carrier protein] + NADP+  (cytosol)
   Genes: WP_087937793.1 or WP_087938954.1 or WP_087938998.1 or WP_087941109.1

14. 3-hydroxyacyl-[acyl-carrier-protein] dehydratase (n-C10:0), EC 4.2.1.59
   (R)-3-Hydroxydecanoyl-[acyl-carrier protein] -> H2O + Trans-Dec-2-enoyl-[acyl-carrier protein]  (cytosol)

15. Enoyl-[acyl-carrier-protein] reductase (NADH) (n-C10:0), EC 2.3.1.-
   H+ + NADH + Trans-Dec-2-enoyl-[acyl-carrier protein] -> Decanoyl-ACP (n-C10:0ACP) + NAD+  (cytosol)
   Genes: WP_087937986.1

16. 3-oxoacyl-[acyl-carrier-protein] synthase (n-C12:0), EC 2.3.1.86
   Decanoyl-ACP (n-C10:0ACP) + H+ + Malonyl-[acyl-carrier protein] -> 3-Oxododecanoyl-[acyl-carrier protein] + Acyl carrier protein + CO2  (cytosol)
   Genes: WP_087939100.1 or WP_087939488.1

17. 3-oxoacyl-[acyl-carrier-protein] reductase (n-C12:0), EC 2.3.1.86
   3-Oxododecanoyl-[acyl-carrier protein] + H+ + NADPH <-> (R)-3-Hydroxydodecanoyl-[acyl-carrier protein] + NADP+  (cytosol)
   Genes: WP_087937793.1 or WP_087938954.1 or WP_087938998.1 or WP_087941109.1

18. 3-hydroxyacyl-[acyl-carrier-protein] dehydratase (n-C12:0), EC 4.2.1.59
   (R)-3-Hydroxydodecanoyl-[acyl-carrier protein] -> H2O + Trans-Dodec-2-enoyl-[acyl-carrier protein]  (cytosol)

19. Enoyl-[acyl-carrier-protein] reductase (NADH) (n-C12:0), EC 2.3.1.-
   H+ + NADH + Trans-Dodec-2-enoyl-[acyl-carrier protein] -> Dodecanoyl-ACP (n-C12:0ACP) + NAD+  (cytosol)
   Genes: WP_087937986.1

20. 3-oxoacyl-[acyl-carrier-protein] synthase (n-C14:0), EC 2.3.1.86
   Dodecanoyl-ACP (n-C12:0ACP) + H+ + Malonyl-[acyl-carrier protein] -> 3-Oxotetradecanoyl-[acyl-carrier protein] + Acyl carrier protein + CO2  (cytosol)
   Genes: WP_087939100.1 or WP_087939488.1

21. 3-oxoacyl-[acyl-carrier-protein] reductase (n-C14:0), EC 2.3.1.86
   3-Oxotetradecanoyl-[acyl-carrier protein] + H+ + NADPH <-> (R)-3-Hydroxytetradecanoyl-[acyl-carrier protein] + NADP+  (cytosol)
   Genes: WP_087937793.1 or WP_087938954.1 or WP_087938998.1 or WP_087941109.1

22. 3-hydroxyacyl-[acyl-carrier-protein] dehydratase (n-C14:0), EC 4.2.1.59
   (R)-3-Hydroxytetradecanoyl-[acyl-carrier protein] -> H2O + Trans-Tetradec-2-enoyl-[acyl-carrier protein]  (cytosol)

23. Enoyl-[acyl-carrier-protein] reductase (NADH) (n-C14:0), EC 2.3.1.-
   H+ + NADH + Trans-Tetradec-2-enoyl-[acyl-carrier protein] -> Myristoyl-ACP (n-C14:0ACP) + NAD+  (cytosol)
   Genes: WP_087937986.1

24. 3-oxoacyl-[acyl-carrier-protein] synthase (n-C16:0), EC 2.3.1.86
   H+ + Malonyl-[acyl-carrier protein] + Myristoyl-ACP (n-C14:0ACP) -> 3-Oxohexadecanoyl-[acyl-carrier protein] + Acyl carrier protein + CO2  (cytosol)
   Genes: WP_087939100.1 or WP_087939488.1

25. 3-oxoacyl-[acyl-carrier-protein] reductase (n-C16:0), EC 2.3.1.86
   3-Oxohexadecanoyl-[acyl-carrier protein] + H+ + NADPH <-> R-3-hydroxypalmitoyl-[acyl-carrier protein] + NADP+  (cytosol)
   Genes: WP_087937793.1 or WP_087938954.1 or WP_087938998.1 or WP_087941109.1

26. 3-hydroxyacyl-[acyl-carrier-protein] dehydratase (n-C16:0), EC 4.2.1.59
   R-3-hydroxypalmitoyl-[acyl-carrier protein] -> H2O + Trans-Hexadec-2-enoyl-[acyl-carrier protein]  (cytosol)

27. Enoyl-[acyl-carrier-protein] reductase (NADH) (n-C16:0), EC 1.3.1.9
   H+ + NADH + Trans-Hexadec-2-enoyl-[acyl-carrier protein] -> NAD+ + Palmitoyl-ACP (n-C16:0ACP)  (cytosol)
   Genes: WP_087937986.1

28. 3-oxoacyl-[acyl-carrier-protein] synthase (n-C18:0), EC 2.3.1.41
   H+ + Malonyl-[acyl-carrier protein] + Palmitoyl-ACP (n-C16:0ACP) -> 3-Oxooctadecanoyl-[acyl-carrier protein] + Acyl carrier protein + CO2  (cytosol)
   Genes: WP_087939100.1 or WP_087939488.1

29. 3-oxoacyl-[acyl-carrier-protein] reductase (n-C18:0), EC 1.1.1.100
   3-Oxooctadecanoyl-[acyl-carrier protein] + H+ + NADPH <-> (R)-3-Hydroxyoctadecanoyl-[acyl-carrier protein] + NADP+  (cytosol)
   Genes: WP_087937793.1 or WP_087938954.1 or WP_087938998.1 or WP_087941109.1

30. 3-hydroxyacyl-[acyl-carrier-protein] dehydratase (n-C18:0), EC 4.2.1.61
   (R)-3-Hydroxyoctadecanoyl-[acyl-carrier protein] -> H2O + Trans-octadec-2-enoyl-[acyl-carrier protein]  (cytosol)

31. Enoyl-[acyl-carrier-protein] reductase (NADH) (n-C18:0), EC 1.3.1.9
   H+ + NADH + Trans-octadec-2-enoyl-[acyl-carrier protein] -> NAD+ + Octadecanoyl-ACP (n-C18:0ACP)  (cytosol)
   Genes: WP_087937986.1

32. Enoyl-[acyl-carrier-protein] reductase (NADPH) (n-C18:0), EC 1.3.1.10
   H+ + NADPH + Trans-octadec-2-enoyl-[acyl-carrier protein] -> NADP+ + Octadecanoyl-ACP (n-C18:0ACP)  (cytosol)
   Genes: WP_087937986.1

33. Acyl-[acyl-carrier-protein] synthetase (n-C14:0), EC 6.2.1.20
   Acyl carrier protein + ATP + Tetradecanoate (n-C14:0) -> AMP + Myristoyl-ACP (n-C14:0ACP) + Diphosphate  (cytosol)

34. Fatty-acyl-ACP hydrolase, EC 3.1.2.14
   H2O + Myristoyl-ACP (n-C14:0ACP) -> Acyl carrier protein + H+ + Tetradecanoate (n-C14:0)  (cytosol)
   Genes: WP_087939298.1

35. Acyl-[acyl-carrier-protein] synthetase  (n-C16:1)
   Acyl carrier protein + ATP + Hexadecenoate (n-C16:1) -> AMP + Cis-hexadec-9-enoyl-[acyl-carrier protein] (n-C16:1) + Diphosphate  (cytosol)

36. 3-oxoacyl-[acyl-carrier-protein] synthase (n-C18:1), EC 2.3.1.179
   H+ + Cis-hexadec-9-enoyl-[acyl-carrier protein] (n-C16:1) + Malonyl-[acyl-carrier protein] -> 3-oxo-cis-vacc-11-enoyl-[acyl-carrier protein] + Acyl carrier protein + CO2  (cytosol)
   Genes: WP_087939100.1 or WP_087939488.1

37. 3-oxoacyl-[acyl-carrier-protein] reductase (n-C18:1), EC 1.1.1.100
   3-oxo-cis-vacc-11-enoyl-[acyl-carrier protein] + H+ + NADPH -> (R)-3-hydroxy-cis-vacc-11-enoyl-[acyl-carrier protein] + NADP+  (cytosol)
   Genes: WP_087937793.1 or WP_087938954.1 or WP_087938998.1 or WP_087941109.1

38. 3-hydroxyacyl-[acyl-carrier-protein] dehydratase (n-C18:1), EC 4.2.1.61
   (R)-3-hydroxy-cis-vacc-11-enoyl-[acyl-carrier protein] -> H2O + Trans-3-cis-11-vacceoyl-[acyl-carrier protein]  (cytosol)

39. Enoyl-[acyl-carrier-protein] reductase (NADH) (n-C18:1), EC 1.3.1.9
   H+ + NADH + Trans-3-cis-11-vacceoyl-[acyl-carrier protein] -> NAD+ + Cis-octadec-11-enoyl-[acyl-carrier protein] (n-C18:1)  (cytosol)
   Genes: WP_087937986.1

40. Enoyl-[acyl-carrier-protein] reductase (NADPH) (n-C18:1), EC 1.3.1.10
   H+ + NADPH + Trans-3-cis-11-vacceoyl-[acyl-carrier protein] -> NADP+ + Cis-octadec-11-enoyl-[acyl-carrier protein] (n-C18:1)  (cytosol)
   Genes: WP_087937986.1

41. Acyl-[acyl-carrier-protein] synthetase  (n-C8:0), EC 6.2.1.
   Acyl carrier protein + ATP + Octanoate (n-C8:0) -> AMP + Octanoyl-ACP (n-C8:0ACP) + Diphosphate  (cytosol)

42. Fatty-acyl-ACP hydrolase, EC 3.1.2.21
   H2O + Octanoyl-ACP (n-C8:0ACP) -> Acyl carrier protein + H+ + Octanoate (n-C8:0)  (cytosol)
   Genes: WP_087939298.1

43. Fatty-acyl-ACP hydrolase, EC 3.1.2.14
   H2O + Cis-hexadec-9-enoyl-[acyl-carrier protein] (n-C16:1) -> Acyl carrier protein + H+ + Hexadecenoate (n-C16:1)  (cytosol)
   Genes: WP_087939298.1

44. Fatty-acyl-ACP hydrolase, EC 3.1.2.14
   H2O + Palmitoyl-ACP (n-C16:0ACP) -> Acyl carrier protein + H+ + Hexadecanoate (n-C16:0)  (cytosol)
   Genes: WP_087939298.1

45. Enoyl-[acyl-carrier-protein] reductase (NADPH) (n-C16:0), EC 1.3.1.10
   H+ + NADPH + Trans-Hexadec-2-enoyl-[acyl-carrier protein] -> NADP+ + Palmitoyl-ACP (n-C16:0ACP)  (cytosol)
   Genes: WP_087937986.1

46. Enoyl-[acyl-carrier-protein] reductase (NADPH) (n-C14:0), EC 2.3.1.86
   H+ + NADPH + Trans-Tetradec-2-enoyl-[acyl-carrier protein] -> Myristoyl-ACP (n-C14:0ACP) + NADP+  (cytosol)
   Genes: WP_087937986.1

47. Enoyl-[acyl-carrier-protein] reductase (NADPH) (n-C12:0), EC 2.3.1.86
   H+ + NADPH + Trans-Dodec-2-enoyl-[acyl-carrier protein] -> Dodecanoyl-ACP (n-C12:0ACP) + NADP+  (cytosol)
   Genes: WP_087937986.1

48. Fatty-acyl-ACP hydrolase, EC 3.1.2.21
   Decanoyl-ACP (n-C10:0ACP) + H2O -> Acyl carrier protein + Decanoate (n-C10:0) + H+  (cytosol)
   Genes: WP_087939298.1

49. Enoyl-[acyl-carrier-protein] reductase (NADPH) (n-C10:0), EC 2.3.1.86
   H+ + NADPH + Trans-Dec-2-enoyl-[acyl-carrier protein] -> Decanoyl-ACP (n-C10:0ACP) + NADP+  (cytosol)
   Genes: WP_087937986.1

50. Trans-2-decenoyl-ACP isomerase
   Trans-Dec-2-enoyl-[acyl-carrier protein] <-> Cis-dec-3-enoyl-[acyl-carrier protein] (n-C10:1)  (cytosol)

51. 3-oxoacyl-[acyl-carrier-protein] synthase (n-C12:1), EC 2.3.1.41
   Cis-dec-3-enoyl-[acyl-carrier protein] (n-C10:1) + H+ + Malonyl-[acyl-carrier protein] -> 3-oxo-cis-dodec-5-enoyl-[acyl-carrier protein] + Acyl carrier protein + CO2  (cytosol)
   Genes: WP_087939100.1 or WP_087939488.1

52. 3-oxoacyl-[acyl-carrier-protein] reductase (n-C12:1), EC 1.1.1.100
   3-oxo-cis-dodec-5-enoyl-[acyl-carrier protein] + H+ + NADPH -> (R)-3-hydroxy-cis-dodec-5-enoyl-[acyl-carrier protein] + NADP+  (cytosol)
   Genes: WP_087937793.1 or WP_087938954.1 or WP_087938998.1 or WP_087941109.1

53. 3-hydroxyacyl-[acyl-carrier-protein] dehydratase (n-C12:1), EC 4.2.1.61
   (R)-3-hydroxy-cis-dodec-5-enoyl-[acyl-carrier protein] -> H2O + Trans-3-cis-5-dodecenoyl-[acyl-carrier protein]  (cytosol)

54. Enoyl-[acyl-carrier-protein] reductase (NADH) (n-C12:1), EC 1.3.1.9
   H+ + NADH + Trans-3-cis-5-dodecenoyl-[acyl-carrier protein] -> Cis-dodec-5-enoyl-[acyl-carrier protein] (n-C12:1) + NAD+  (cytosol)
   Genes: WP_087937986.1

55. 3-oxoacyl-[acyl-carrier-protein] synthase (n-C14:1), EC 2.3.1.41
   Cis-dodec-5-enoyl-[acyl-carrier protein] (n-C12:1) + H+ + Malonyl-[acyl-carrier protein] -> 3-oxo-cis-myristol-7-eoyl-[acyl-carrier protein] + Acyl carrier protein + CO2  (cytosol)
   Genes: WP_087939100.1 or WP_087939488.1

56. 3-oxoacyl-[acyl-carrier-protein] reductase (n-C14:1), EC 1.1.1.100
   3-oxo-cis-myristol-7-eoyl-[acyl-carrier protein] + H+ + NADPH -> (R)-3-hydroxy-cis-myristol-7-eoyl-[acyl-carrier protein] + NADP+  (cytosol)
   Genes: WP_087937793.1 or WP_087938954.1 or WP_087938998.1 or WP_087941109.1

57. 3-hydroxyacyl-[acyl-carrier-protein] dehydratase (n-C14:1), EC 4.2.1.61
   (R)-3-hydroxy-cis-myristol-7-eoyl-[acyl-carrier protein] -> H2O + Trans-3-cis-7-myristoleoyl-[acyl-carrier protein]  (cytosol)

58. Enoyl-[acyl-carrier-protein] reductase (NADH) (n-C14:1), EC 1.3.1.9
   H+ + NADH + Trans-3-cis-7-myristoleoyl-[acyl-carrier protein] -> NAD+ + Cis-tetradec-7-enoyl-[acyl-carrier protein] (n-C14:1)  (cytosol)
   Genes: WP_087937986.1

59. 3-oxoacyl-[acyl-carrier-protein] synthase (n-C16:1), EC 2.3.1.41
   H+ + Malonyl-[acyl-carrier protein] + Cis-tetradec-7-enoyl-[acyl-carrier protein] (n-C14:1) -> 3-oxo-cis-palm-9-eoyl-[acyl-carrier protein] + Acyl carrier protein + CO2  (cytosol)
   Genes: WP_087939100.1 or WP_087939488.1

60. 3-oxoacyl-[acyl-carrier-protein] reductase (n-C16:1), EC 1.1.1.100
   3-oxo-cis-palm-9-eoyl-[acyl-carrier protein] + H+ + NADPH -> (R)-3-hydroxy-cis-palm-9-eoyl-[acyl-carrier protein] + NADP+  (cytosol)
   Genes: WP_087937793.1 or WP_087938954.1 or WP_087938998.1 or WP_087941109.1

61. 3-hydroxyacyl-[acyl-carrier-protein] dehydratase (n-C16:1), EC 4.2.1.61
   (R)-3-hydroxy-cis-palm-9-eoyl-[acyl-carrier protein] -> H2O + Trans-3-cis-9-palmitoleoyl-[acyl-carrier protein]  (cytosol)

62. Enoyl-[acyl-carrier-protein] reductase (NADH) (n-C16:1), EC 1.3.1.9
   H+ + NADH + Trans-3-cis-9-palmitoleoyl-[acyl-carrier protein] -> Cis-hexadec-9-enoyl-[acyl-carrier protein] (n-C16:1) + NAD+  (cytosol)
   Genes: WP_087937986.1

63. Enoyl-[acyl-carrier-protein] reductase (NADPH) (n-C16:1), EC 1.3.1.10
   H+ + NADPH + Trans-3-cis-9-palmitoleoyl-[acyl-carrier protein] -> Cis-hexadec-9-enoyl-[acyl-carrier protein] (n-C16:1) + NADP+  (cytosol)
   Genes: WP_087937986.1

64. Fatty-acyl-ACP hydrolase, EC 3.1.2.14
   H2O + Cis-tetradec-7-enoyl-[acyl-carrier protein] (n-C14:1) -> Acyl carrier protein + H+ + Tetradecenoate (n-C14:1)  (cytosol)
   Genes: WP_087939298.1

65. Enoyl-[acyl-carrier-protein] reductase (NADPH) (n-C14:1), EC 1.3.1.10
   H+ + NADPH + Trans-3-cis-7-myristoleoyl-[acyl-carrier protein] -> NADP+ + Cis-tetradec-7-enoyl-[acyl-carrier protein] (n-C14:1)  (cytosol)
   Genes: WP_087937986.1

66. Enoyl-[acyl-carrier-protein] reductase (NADPH) (n-C12:1), EC 1.3.1.10
   H+ + NADPH + Trans-3-cis-5-dodecenoyl-[acyl-carrier protein] -> Cis-dodec-5-enoyl-[acyl-carrier protein] (n-C12:1) + NADP+  (cytosol)
   Genes: WP_087937986.1

67. Enoyl-[acyl-carrier-protein] reductase (NADPH) (n-C8:0), EC 2.3.1.86
   H+ + NADPH + Trans-Oct-2-enoyl-[acyl-carrier protein] -> NADP+ + Octanoyl-ACP (n-C8:0ACP)  (cytosol)
   Genes: WP_087937986.1

68. Enoyl-[acyl-carrier-protein] reductase (NADPH) (n-C6:0), EC 2.3.1.86
   H+ + NADPH + Trans-Hex-2-enoyl-[acyl-carrier protein] -> Hexanoyl-ACP (n-C6:0ACP) + NADP+  (cytosol)
   Genes: WP_087937986.1

69. Enoyl-[acyl-carrier-protein] reductase (NADPH) (n-C4:0), EC 2.3.1.86
   But-2-enoyl-[acyl-carrier protein] + H+ + NADPH -> Butyryl-ACP (n-C4:0ACP) + NADP+  (cytosol)
   Genes: WP_087937986.1

70. D-alanine-D-alanine ligase (reversible), EC 6.3.2.4
   2 D-Alanine + ATP <-> ADP + D-Alanyl-D-alanine + H+ + Phosphate  (cytosol)
   Genes: WP_087940015.1

71. UDP-N-acetylmuramoyl-L-alanyl-D-glutamyl-meso-2,6-diaminopimeloyl-D-alanyl-D-alanine synthetase, EC 6.3.2.10
   D-Alanyl-D-alanine + ATP + UDP-N-acetylmuramoyl-L-alanyl-D-gamma-glutamyl-meso-2,6-diaminopimelate -> ADP + H+ + Phosphate + UDP-N-acetylmuramoyl-L-alanyl-D-glutamyl-meso-2,6-diaminopimeloyl-D-alanyl-D-alanine  (cytosol)
   Genes: WP_087941209.1

72. Phospho-N-acetylmuramoyl-pentapeptide-transferase (meso-2,6-diaminopimelate), EC 2.7.8.13
   Undecaprenyl phosphate + UDP-N-acetylmuramoyl-L-alanyl-D-glutamyl-meso-2,6-diaminopimeloyl-D-alanyl-D-alanine -> Undecaprenyl-diphospho-N-acetylmuramoyl-L-alanyl-D-glutamyl-meso-2,6-diaminopimeloyl-D-alanyl-D-alanine + UMP  (cytosol)
   Genes: WP_087940829.1

73. UDP-N-acetylglucosamine-N-acetylmuramyl-(pentapeptide)pyrophosphoryl-undecaprenol N-acetylglucosamine transferase, EC 2.4.1.227
   UDP-N-acetyl-D-glucosamine + Undecaprenyl-diphospho-N-acetylmuramoyl-L-alanyl-D-glutamyl-meso-2,6-diaminopimeloyl-D-alanyl-D-alanine -> H+ + Undecaprenyl-diphospho-N-acetylmuramoyl-(N-acetylglucosamine)-L-ala-D-glu-meso-2,6-diaminopimeloyl-D-ala-D-ala + UDP  (cytosol)
   Genes: WP_087940826.1

74. Ethanolamine ammonia-lyase, EC 4.3.1.7
   Ethanolamine -> Acetaldehyde + Ammonium  (cytosol)

75. Fatty-acid-CoA ligase (decanoate transport via vectoral Co-A coupling)
   ATP [cytosol] + CoA [cytosol] + Decanoate (n-C10:0) [periplasm] + H+ [periplasm] -> AMP [cytosol] + Decanoyl-CoA (n-C10:0CoA) [cytosol] + H+ [cytosol] + Diphosphate [cytosol]
   Genes: WP_087940309.1

76. Fatty-acid-CoA ligase (dodecanoate transport via vectoral Co-A coupling)
   ATP [cytosol] + CoA [cytosol] + Dodecanoate (n-C12:0) [periplasm] + H+ [periplasm] -> AMP [cytosol] + Dodecanoyl-CoA (n-C12:0CoA) [cytosol] + H+ [cytosol] + Diphosphate [cytosol]
   Genes: WP_087940309.1

77. Fatty-acid-CoA ligase (tetradecanoate transport via vectoral Co-A coupling)
   ATP [cytosol] + CoA [cytosol] + H+ [periplasm] + Tetradecanoate (n-C14:0) [periplasm] -> AMP [cytosol] + H+ [cytosol] + Diphosphate [cytosol] + Tetradecanoyl-CoA (n-C14:0CoA) [cytosol]
   Genes: WP_087940309.1

78. Fatty-acid-CoA thioesterase (tetradecanoate), EC 3.1.2.2
   H2O + Tetradecanoyl-CoA (n-C14:0CoA) -> CoA + H+ + Tetradecanoate (n-C14:0)  (cytosol)
   Genes: WP_087940557.1

79. Fatty-acid-CoA ligase (tetradecenoate transport via vectoral Co-A coupling)
   ATP [cytosol] + CoA [cytosol] + H+ [periplasm] + Tetradecenoate (n-C14:1) [periplasm] -> AMP [cytosol] + H+ [cytosol] + Diphosphate [cytosol] + Tetradecenoyl-CoA (n-C14:1CoA) [cytosol]
   Genes: WP_087940309.1

80. Fatty-acid-CoA ligase (hexadecanoate transport via vectoral Co-A coupling)
   ATP [cytosol] + CoA [cytosol] + H+ [periplasm] + Hexadecanoate (n-C16:0) [periplasm] -> AMP [cytosol] + H+ [cytosol] + Palmitoyl-CoA (n-C16:0CoA) [cytosol] + Diphosphate [cytosol]
   Genes: WP_087940309.1

81. Fatty-acid-CoA thioesterase (hexadecanoate), EC 3.1.2.22
   H2O + Palmitoyl-CoA (n-C16:0CoA) -> CoA + H+ + Hexadecanoate (n-C16:0)  (cytosol)
   Genes: WP_087940557.1

82. Fatty-acid-CoA ligase (hexadecenoate transport via vectoral Co-A coupling)
   ATP [cytosol] + CoA [cytosol] + H+ [periplasm] + Hexadecenoate (n-C16:1) [periplasm] -> AMP [cytosol] + H+ [cytosol] + Hexadecenoyl-CoA (n-C16:1CoA) [cytosol] + Diphosphate [cytosol]
   Genes: WP_087940309.1

83. Fatty-acid-CoA thioesterase (hexadecenoate)
   H2O + Hexadecenoyl-CoA (n-C16:1CoA) -> CoA + H+ + Hexadecenoate (n-C16:1)  (cytosol)
   Genes: WP_087940557.1

84. Fatty-acid-CoA ligase (octadecanoate transport via vectoral Co-A coupling)
   ATP [cytosol] + CoA [cytosol] + H+ [periplasm] + Octadecanoate (n-C18:0) [periplasm] -> AMP [cytosol] + H+ [cytosol] + Diphosphate [cytosol] + Stearoyl-CoA (n-C18:0CoA) [cytosol]
   Genes: WP_087940309.1

85. Fatty-acid-CoA thioesterase (octadecanoate), EC 3.1.2.2
   H2O + Stearoyl-CoA (n-C18:0CoA) -> CoA + H+ + Octadecanoate (n-C18:0)  (cytosol)

86. Fatty-acid-CoA ligase (octadecenoate transport via vectoral Co-A coupling)
   ATP [cytosol] + CoA [cytosol] + H+ [periplasm] + Octadecenoate (n-C18:1) [periplasm] -> AMP [cytosol] + H+ [cytosol] + Octadecenoyl-CoA (n-C18:1CoA) [cytosol] + Diphosphate [cytosol]
   Genes: WP_087940309.1

87. Fatty-acid-CoA ligase (hexanoate transport via vectoral Co-A coupling)
   ATP [cytosol] + CoA [cytosol] + H+ [periplasm] + Hexanoate (n-C6:0) [periplasm] -> AMP [cytosol] + H+ [cytosol] + Hexanoyl-CoA (n-C6:0CoA) [cytosol] + Diphosphate [cytosol]
   Genes: WP_087940309.1

88. Fatty-acid-CoA ligase (octanoate transport via vectoral Co-A coupling)
   ATP [cytosol] + CoA [cytosol] + H+ [periplasm] + Octanoate (n-C8:0) [periplasm] -> AMP [cytosol] + H+ [cytosol] + Octanoyl-CoA (n-C8:0CoA) [cytosol] + Diphosphate [cytosol]
   Genes: WP_087940309.1

89. Glucosamine-1-phosphate N-acetyltransferase, EC 2.3.1.157
   Acetyl-CoA + D-Glucosamine 1-phosphate -> N-Acetyl-D-glucosamine 1-phosphate + CoA + H+  (cytosol)
   Genes: WP_087938261.1

90. UDP-N-acetylglucosamine diphosphorylase, EC 2.7.7.23
   N-Acetyl-D-glucosamine 1-phosphate + H+ + UTP -> Diphosphate + UDP-N-acetyl-D-glucosamine  (cytosol)
   Genes: WP_087938261.1

91. UDP-N-acetylglucosamine 1-carboxyvinyltransferase, EC 2.5.1.7
   Phosphoenolpyruvate + UDP-N-acetyl-D-glucosamine -> Phosphate + UDP-N-acetyl-3-O-(1-carboxyvinyl)-D-glucosamine  (cytosol)
   Genes: WP_087941430.1

92. UDP-N-acetylenolpyruvoylglucosamine reductase, EC 1.3.1.98
   H+ + NADPH + UDP-N-acetyl-3-O-(1-carboxyvinyl)-D-glucosamine -> NADP+ + UDP-N-acetylmuramate  (cytosol)
   Genes: WP_087939839.1

93. UDP-N-acetylmuramoyl-L-alanine synthetase, EC 6.3.2.8
   L-Alanine + ATP + UDP-N-acetylmuramate -> ADP + H+ + Phosphate + UDP-N-acetylmuramoyl-L-alanine  (cytosol)
   Genes: WP_087940825.1

94. UDP-N-acetylmuramoyl-L-alanyl-D-glutamate synthetase, EC 6.3.2.9
   ATP + D-Glutamate + UDP-N-acetylmuramoyl-L-alanine -> ADP + H+ + Phosphate + UDP-N-acetylmuramoyl-L-alanyl-D-glutamate  (cytosol)
   Genes: WP_087940828.1

95. UDP-N-acetylmuramoyl-L-alanyl-D-glutamyl-meso-2,6-diaminopimelate synthetase, EC 6.3.2.13
   Meso-2,6-Diaminoheptanedioate + ATP + UDP-N-acetylmuramoyl-L-alanyl-D-glutamate -> ADP + H+ + Phosphate + UDP-N-acetylmuramoyl-L-alanyl-D-gamma-glutamyl-meso-2,6-diaminopimelate  (cytosol)
   Genes: WP_087940830.1

96. Alpha-D-glucose cytidylyltransferase, EC 2.7.7.33
   CTP + D-Glucose 1-phosphate + H+ <-> Diphosphate + CDP-glucose  (cytosol)

97. CDP glucose 4 6 dehydratase, EC 4.2.1.45
   CDP-glucose -> H2O + CDP-4-dehydro-6-deoxy-D-glucose  (cytosol)

98. CDP 4 dehydro 6 deoxyglucose reductase
   H+ + NADH + CDP-4-dehydro-6-deoxy-D-glucose -> H2O + NAD+ + CDP-4-dehydro-3-6-dideoxy-D-glucose  (cytosol)

99. CDP abequose synthase
   H+ + NADH + CDP-4-dehydro-3-6-dideoxy-D-glucose -> NAD+ + CDP-abequose  (cytosol)

100. Abequosyl transferase
   CDP-abequose + Undecaprenyl diphosphate galactose-rhamnose-mannose -> CDP + H+ + Undecaprenyl diphosphate galactose-rhamnose-mannose-abequose  (cytosol)

101. O-antigen Acetyl-Transferase
   Acetyl-CoA + Undecaprenyl diphosphate galactose-rhamnose-mannose-abequose -> CoA + Undecaprenyl diphosphate galactose-rhamnose-mannose-abequose-acetyl  (cytosol)

102. Glucose-1-phosphate thymidylyltransferase, EC 2.7.7.24
   DTTP + D-Glucose 1-phosphate + H+ -> DTDPglucose + Diphosphate  (cytosol)
   Genes: WP_087938317.1 or WP_087940516.1

103. DTDPglucose 4,6-dehydratase, EC 4.2.1.46
   DTDPglucose -> DTDP-4-dehydro-6-deoxy-D-glucose + H2O  (cytosol)
   Genes: WP_087938319.1 or WP_087939721.1 or WP_087940030.1 or WP_087940428.1

104. DTDP-4-dehydrorhamnose 3,5-epimerase, EC 5.1.3.13
   DTDP-4-dehydro-6-deoxy-D-glucose -> DTDP-4-dehydro-6-deoxy-L-mannose  (cytosol)
   Genes: WP_087937895.1

105. DTDP-4-dehydrorhamnose reductase, EC 1.1.1.133
   DTDP-4-dehydro-6-deoxy-L-mannose + H+ + NADPH -> DTDP-L-rhamnose + NADP+  (cytosol)
   Genes: WP_087938480.1

106. Rhamnosyl transferase
   DTDP-L-rhamnose + Undecaprenyl diphosphate galactose -> DTDP + H+ + Undecaprenyl diphosphate galactose-rhamnose  (cytosol)

107. Mannosyl transferase
   GDP-D-mannose + Undecaprenyl diphosphate galactose-rhamnose -> GDP + H+ + Undecaprenyl diphosphate galactose-rhamnose-mannose  (cytosol)

108. UTP-glucose-1-phosphate uridylyltransferase (irreversible), EC 2.7.7.9
   D-Glucose 1-phosphate + H+ + UTP -> Diphosphate + UDPglucose  (cytosol)

109. UDPglucose 6-dehydrogenase, EC 1.1.1.22
   H2O + 2 NAD+ + UDPglucose -> 3 H+ + 2 NADH + UDP-D-glucuronate  (cytosol)
   Genes: WP_087938254.1

110. Glutamine-fructose-6-phosphate transaminase, EC 2.6.1.16
   D-Fructose 6-phosphate + L-Glutamine -> D-Glucosamine 6-phosphate + L-Glutamate  (cytosol)
   Genes: WP_087938669.1

111. Phosphoglucosamine mutase, EC 5.4.2.10
   D-Glucosamine 1-phosphate <-> D-Glucosamine 6-phosphate  (cytosol)

112. Myo-inositol 1-phosphatase, EC 3.1.3.25
   H2O + 1D-myo-Inositol 1-phosphate -> Myo-Inositol + Phosphate  (cytosol)
   Genes: WP_087937918.1

113. Undecaprenyl-diphosphatase
   H2O + Undecaprenyl diphosphate -> H+ + Phosphate + Undecaprenyl phosphate  (cytosol)
   Genes: WP_087939592.1 or WP_087939760.1

114. Undecaprenol-phosphate galactosephosphotransferase
   2 H+ + Undecaprenyl phosphate + UDPgalactose -> UMP + Undecaprenyl diphosphate galactose  (cytosol)

115. Undecaprenyl-diphosphatase (periplasm)
   H2O + Undecaprenyl diphosphate -> H+ + Phosphate + Undecaprenyl phosphate  (extracellular space)
   Genes: WP_087939592.1

116. GDP-mannose phyrophosphatase, EC 3.6.1.21
   GDP-D-mannose + H2O -> GMP + 2 H+ + D-Mannose 1-phosphate  (cytosol)

117. Mannose-1-phosphate guanylyltransferase (GDP), EC 2.7.7.22
   GDP + H+ + D-Mannose 1-phosphate -> GDP-D-mannose + Phosphate  (cytosol)
   Genes: WP_087937620.1 or WP_087939919.1 or WP_087940183.1

Genes: WP_087937793.1, WP_087938954.1, WP_087938998.1, WP_087941109.1, WP_087939100.1, WP_087939488.1, WP_087940015.1, WP_087937986.1, WP_087939298.1, WP_087940557.1, WP_087940309.1, WP_087938261.1, WP_087938317.1, WP_087940516.1, WP_087938669.1, WP_087937620.1, WP_087939919.1, WP_087940183.1, WP_087937918.1, WP_087940829.1, WP_087937895.1, WP_087938480.1, WP_087938319.1, WP_087939721.1, WP_087940030.1, WP_087940428.1, WP_087940830.1, WP_087941430.1, WP_087940826.1, WP_087940828.1, WP_087940825.1, WP_087939839.1, WP_087939592.1, WP_087939760.1, WP_087938254.1, WP_087941209.1

Subsystem: Cell Envelope Biosynthesis